# not assigned > not annotated (part 2 of 2)

Organism: Galdieria sulphuraria
Source: MapMan bin assignment (Mercator4 X4, Ensembl Plants 39)

Genes assigned to this bin, continued:
Gasu_34400 Gasu_34410 Gasu_34420 Gasu_34430 Gasu_34440 Gasu_34450 Gasu_34470 Gasu_34480 Gasu_34530 Gasu_34540 Gasu_34560 Gasu_34580 Gasu_34590 Gasu_34600 Gasu_34620 Gasu_34700 Gasu_34710 Gasu_34720 Gasu_34740 Gasu_34750 Gasu_34790 Gasu_34800 Gasu_34810 Gasu_34820 Gasu_34830
Gasu_34840 Gasu_34850 Gasu_34870 Gasu_34880 Gasu_34900 Gasu_34940 Gasu_34950 Gasu_34970 Gasu_34990 Gasu_35000 Gasu_35010 Gasu_35030 Gasu_35060 Gasu_35070 Gasu_35080 Gasu_35140 Gasu_35160 Gasu_35180 Gasu_35190 Gasu_35200 Gasu_35210 Gasu_35220 Gasu_35230 Gasu_35250 Gasu_35270
Gasu_35300 Gasu_35320 Gasu_35360 Gasu_35370 Gasu_35380 Gasu_35390 Gasu_35400 Gasu_35430 Gasu_35450 Gasu_35470 Gasu_35480 Gasu_35520 Gasu_35540 Gasu_35590 Gasu_35610 Gasu_35630 Gasu_35640 Gasu_35660 Gasu_35700 Gasu_35710 Gasu_35720 Gasu_35730 Gasu_35740 Gasu_35760 Gasu_35790
Gasu_35800 Gasu_35810 Gasu_35820 Gasu_35860 Gasu_35870 Gasu_35880 Gasu_35940 Gasu_35950 Gasu_35990 Gasu_36020 Gasu_36040 Gasu_36060 Gasu_36090 Gasu_36110 Gasu_36120 Gasu_36130 Gasu_36140 Gasu_36150 Gasu_36160 Gasu_36170 Gasu_36180 Gasu_36190 Gasu_36210 Gasu_36230 Gasu_36250
Gasu_36270 Gasu_36280 Gasu_36310 Gasu_36320 Gasu_36330 Gasu_36340 Gasu_36370 Gasu_36390 Gasu_36400 Gasu_36420 Gasu_36470 Gasu_36480 Gasu_36500 Gasu_36520 Gasu_36570 Gasu_36590 Gasu_36630 Gasu_36640 Gasu_36650 Gasu_36660 Gasu_36670 Gasu_36690 Gasu_36700 Gasu_36720 Gasu_36740
Gasu_36750 Gasu_36760 Gasu_36770 Gasu_36780 Gasu_36790 Gasu_36800 Gasu_36810 Gasu_36820 Gasu_36830 Gasu_36840 Gasu_36850 Gasu_36880 Gasu_36890 Gasu_36920 Gasu_36940 Gasu_36960 Gasu_36970 Gasu_36980 Gasu_37000 Gasu_37010 Gasu_37020 Gasu_37040 Gasu_37050 Gasu_37070 Gasu_37080
Gasu_37090 Gasu_37120 Gasu_37150 Gasu_37170 Gasu_37190 Gasu_37210 Gasu_37230 Gasu_37240 Gasu_37280 Gasu_37290 Gasu_37320 Gasu_37350 Gasu_37360 Gasu_37390 Gasu_37420 Gasu_37450 Gasu_37460 Gasu_37500 Gasu_37510 Gasu_37530 Gasu_37540 Gasu_37560 Gasu_37570 Gasu_37590 Gasu_37600
Gasu_37610 Gasu_37620 Gasu_37630 Gasu_37660 Gasu_37690 Gasu_37710 Gasu_37720 Gasu_37750 Gasu_37760 Gasu_37800 Gasu_37820 Gasu_37840 Gasu_37850 Gasu_37860 Gasu_37870 Gasu_37880 Gasu_37910 Gasu_37920 Gasu_37970 Gasu_37980 Gasu_38000 Gasu_38010 Gasu_38050 Gasu_38070 Gasu_38100
Gasu_38110 Gasu_38120 Gasu_38220 Gasu_38240 Gasu_38280 Gasu_38290 Gasu_38300 Gasu_38310 Gasu_38320 Gasu_38330 Gasu_38340 Gasu_38350 Gasu_38360 Gasu_38370 Gasu_38380 Gasu_38410 Gasu_38420 Gasu_38470 Gasu_38490 Gasu_38510 Gasu_38540 Gasu_38570 Gasu_38590 Gasu_38600 Gasu_38620
Gasu_38660 Gasu_38690 Gasu_38700 Gasu_38710 Gasu_38720 Gasu_38730 Gasu_38740 Gasu_38750 Gasu_38780 Gasu_38800 Gasu_38810 Gasu_38820 Gasu_38830 Gasu_38860 Gasu_38870 Gasu_38880 Gasu_38920 Gasu_38950 Gasu_38960 Gasu_38970 Gasu_38990 Gasu_39040 Gasu_39060 Gasu_39070 Gasu_39080
Gasu_39090 Gasu_39100 Gasu_39110 Gasu_39120 Gasu_39130 Gasu_39140 Gasu_39150 Gasu_39160 Gasu_39190 Gasu_39200 Gasu_39220 Gasu_39240 Gasu_39300 Gasu_39310 Gasu_39330 Gasu_39370 Gasu_39380 Gasu_39390 Gasu_39410 Gasu_39420 Gasu_39430 Gasu_39460 Gasu_39560 Gasu_39570 Gasu_39580
Gasu_39600 Gasu_39640 Gasu_39670 Gasu_39680 Gasu_39690 Gasu_39700 Gasu_39710 Gasu_39720 Gasu_39760 Gasu_39830 Gasu_39840 Gasu_39850 Gasu_39860 Gasu_39920 Gasu_39940 Gasu_39950 Gasu_39970 Gasu_40030 Gasu_40040 Gasu_40080 Gasu_40090 Gasu_40120 Gasu_40130 Gasu_40140 Gasu_40180
Gasu_40220 Gasu_40430 Gasu_40540 Gasu_40550 Gasu_40710 Gasu_40750 Gasu_40770 Gasu_40780 Gasu_40810 Gasu_40820 Gasu_40830 Gasu_40840 Gasu_40870 Gasu_40890 Gasu_40900 Gasu_40910 Gasu_40930 Gasu_40960 Gasu_41060 Gasu_41090 Gasu_41100 Gasu_41130 Gasu_41170 Gasu_41180 Gasu_41200
Gasu_41210 Gasu_41220 Gasu_41260 Gasu_41270 Gasu_41310 Gasu_41370 Gasu_41380 Gasu_41390 Gasu_41400 Gasu_41410 Gasu_41420 Gasu_41440 Gasu_41450 Gasu_41460 Gasu_41470 Gasu_41480 Gasu_41490 Gasu_41520 Gasu_41530 Gasu_41550 Gasu_41600 Gasu_41620 Gasu_41640 Gasu_41670 Gasu_41680
Gasu_41720 Gasu_41730 Gasu_41800 Gasu_41810 Gasu_41830 Gasu_41910 Gasu_41940 Gasu_41950 Gasu_41960 Gasu_41980 Gasu_42000 Gasu_42040 Gasu_42060 Gasu_42080 Gasu_42120 Gasu_42130 Gasu_42150 Gasu_42160 Gasu_42170 Gasu_42180 Gasu_42200 Gasu_42220 Gasu_42250 Gasu_42270 Gasu_42290
Gasu_42300 Gasu_42320 Gasu_42340 Gasu_42350 Gasu_42390 Gasu_42410 Gasu_42420 Gasu_42430 Gasu_42460 Gasu_42470 Gasu_42520 Gasu_42550 Gasu_42560 Gasu_42630 Gasu_42660 Gasu_42680 Gasu_42730 Gasu_42800 Gasu_42820 Gasu_42870 Gasu_42880 Gasu_42890 Gasu_42900 Gasu_42910 Gasu_42930
Gasu_42940 Gasu_42960 Gasu_42980 Gasu_43000 Gasu_43010 Gasu_43020 Gasu_43030 Gasu_43050 Gasu_43110 Gasu_43150 Gasu_43170 Gasu_43180 Gasu_43190 Gasu_43230 Gasu_43240 Gasu_43250 Gasu_43270 Gasu_43320 Gasu_43340 Gasu_43350 Gasu_43380 Gasu_43400 Gasu_43420 Gasu_43550 Gasu_43590
Gasu_43600 Gasu_43620 Gasu_43630 Gasu_43650 Gasu_43660 Gasu_43670 Gasu_43680 Gasu_43730 Gasu_43740 Gasu_43750 Gasu_43780 Gasu_43800 Gasu_43820 Gasu_43830 Gasu_43840 Gasu_43850 Gasu_43890 Gasu_43920 Gasu_43950 Gasu_43960 Gasu_44010 Gasu_44020 Gasu_44030 Gasu_44060 Gasu_44070
Gasu_44160 Gasu_44170 Gasu_44180 Gasu_44190 Gasu_44220 Gasu_44240 Gasu_44270 Gasu_44290 Gasu_44300 Gasu_44310 Gasu_44320 Gasu_44340 Gasu_44360 Gasu_44380 Gasu_44400 Gasu_44430 Gasu_44450 Gasu_44460 Gasu_44470 Gasu_44490 Gasu_44500 Gasu_44520 Gasu_44540 Gasu_44600 Gasu_44630
Gasu_44640 Gasu_44660 Gasu_44670 Gasu_44680 Gasu_44720 Gasu_44740 Gasu_44760 Gasu_44780 Gasu_44790 Gasu_44810 Gasu_44830 Gasu_44840 Gasu_44850 Gasu_44880 Gasu_44900 Gasu_44920 Gasu_44930 Gasu_44940 Gasu_44950 Gasu_44960 Gasu_44970 Gasu_45010 Gasu_45020 Gasu_45030 Gasu_45080
Gasu_45090 Gasu_45100 Gasu_45120 Gasu_45150 Gasu_45170 Gasu_45180 Gasu_45220 Gasu_45240 Gasu_45250 Gasu_45300 Gasu_45310 Gasu_45320 Gasu_45340 Gasu_45350 Gasu_45360 Gasu_45370 Gasu_45400 Gasu_45410 Gasu_45430 Gasu_45480 Gasu_45490 Gasu_45500 Gasu_45580 Gasu_45610 Gasu_45630
Gasu_45640 Gasu_45650 Gasu_45680 Gasu_45690 Gasu_45700 Gasu_45720 Gasu_45730 Gasu_45760 Gasu_45780 Gasu_45840 Gasu_45850 Gasu_45860 Gasu_45870 Gasu_45910 Gasu_45920 Gasu_45960 Gasu_45980 Gasu_46030 Gasu_46040 Gasu_46050 Gasu_46060 Gasu_46070 Gasu_46080 Gasu_46120 Gasu_46130
Gasu_46160 Gasu_46200 Gasu_46220 Gasu_46270 Gasu_46300 Gasu_46360 Gasu_46400 Gasu_46420 Gasu_46440 Gasu_46460 Gasu_46470 Gasu_46500 Gasu_46510 Gasu_46520 Gasu_46530 Gasu_46550 Gasu_46560 Gasu_46590 Gasu_46600 Gasu_46610 Gasu_46640 Gasu_46650 Gasu_46680 Gasu_46690 Gasu_46710
Gasu_46730 Gasu_46740 Gasu_46750 Gasu_46770 Gasu_46780 Gasu_46800 Gasu_46820 Gasu_46830 Gasu_46840 Gasu_46850 Gasu_46860 Gasu_46880 Gasu_46900 Gasu_46910 Gasu_46930 Gasu_46940 Gasu_46970 Gasu_46980 Gasu_47020 Gasu_47040 Gasu_47050 Gasu_47070 Gasu_47090 Gasu_47100 Gasu_47110
Gasu_47120 Gasu_47130 Gasu_47140 Gasu_47160 Gasu_47190 Gasu_47210 Gasu_47220 Gasu_47230 Gasu_47240 Gasu_47260 Gasu_47280 Gasu_47290 Gasu_47300 Gasu_47320 Gasu_47330 Gasu_47340 Gasu_47360 Gasu_47400 Gasu_47470 Gasu_47500 Gasu_47520 Gasu_47550 Gasu_47590 Gasu_47620 Gasu_47630
Gasu_47640 Gasu_47650 Gasu_47660 Gasu_47670 Gasu_47680 Gasu_47690 Gasu_47700 Gasu_47710 Gasu_47720 Gasu_47730 Gasu_47740 Gasu_47770 Gasu_47790 Gasu_47820 Gasu_47870 Gasu_47900 Gasu_47940 Gasu_47970 Gasu_47980 Gasu_47990 Gasu_48020 Gasu_48030 Gasu_48080 Gasu_48090 Gasu_48140
Gasu_48180 Gasu_48200 Gasu_48220 Gasu_48250 Gasu_48270 Gasu_48280 Gasu_48310 Gasu_48320 Gasu_48330 Gasu_48350 Gasu_48370 Gasu_48380 Gasu_48440 Gasu_48460 Gasu_48520 Gasu_48540 Gasu_48580 Gasu_48600 Gasu_48640 Gasu_48670 Gasu_48700 Gasu_48730 Gasu_48750 Gasu_48800 Gasu_48820
Gasu_48840 Gasu_48860 Gasu_48870 Gasu_48890 Gasu_48920 Gasu_48940 Gasu_48970 Gasu_48990 Gasu_49050 Gasu_49060 Gasu_49070 Gasu_49080 Gasu_49090 Gasu_49100 Gasu_49110 Gasu_49120 Gasu_49130 Gasu_49140 Gasu_49150 Gasu_49170 Gasu_49180 Gasu_49190 Gasu_49220 Gasu_49230 Gasu_49240
Gasu_49260 Gasu_49280 Gasu_49290 Gasu_49310 Gasu_49320 Gasu_49370 Gasu_49450 Gasu_49470 Gasu_49500 Gasu_49540 Gasu_49570 Gasu_49580 Gasu_49620 Gasu_49640 Gasu_49680 Gasu_49710 Gasu_49720 Gasu_49730 Gasu_49740 Gasu_49790 Gasu_49800 Gasu_49820 Gasu_49830 Gasu_49840 Gasu_49850
Gasu_49860 Gasu_49890 Gasu_49910 Gasu_49920 Gasu_49930 Gasu_49940 Gasu_49950 Gasu_49970 Gasu_49980 Gasu_50020 Gasu_50030 Gasu_50050 Gasu_50080 Gasu_50100 Gasu_50120 Gasu_50130 Gasu_50160 Gasu_50200 Gasu_50210 Gasu_50220 Gasu_50240 Gasu_50280 Gasu_50300 Gasu_50350 Gasu_50430
Gasu_50440 Gasu_50460 Gasu_50470 Gasu_50500 Gasu_50510 Gasu_50520 Gasu_50530 Gasu_50540 Gasu_50560 Gasu_50570 Gasu_50580 Gasu_50610 Gasu_50630 Gasu_50640 Gasu_50720 Gasu_50750 Gasu_50770 Gasu_50790 Gasu_50810 Gasu_50830 Gasu_50850 Gasu_50870 Gasu_50900 Gasu_50910 Gasu_50920
Gasu_50960 Gasu_50990 Gasu_51000 Gasu_51020 Gasu_51030 Gasu_51040 Gasu_51050 Gasu_51060 Gasu_51070 Gasu_51080 Gasu_51090 Gasu_51100 Gasu_51110 Gasu_51120 Gasu_51130 Gasu_51140 Gasu_51150 Gasu_51160 Gasu_51170 Gasu_51180 Gasu_51200 Gasu_51210 Gasu_51220 Gasu_51230 Gasu_51290
Gasu_51300 Gasu_51310 Gasu_51350 Gasu_51360 Gasu_51370 Gasu_51380 Gasu_51400 Gasu_51420 Gasu_51430 Gasu_51480 Gasu_51490 Gasu_51500 Gasu_51520 Gasu_51540 Gasu_51550 Gasu_51570 Gasu_51610 Gasu_51630 Gasu_51640 Gasu_51650 Gasu_51660 Gasu_51670 Gasu_51680 Gasu_51690 Gasu_51700
Gasu_51710 Gasu_51720 Gasu_51730 Gasu_51750 Gasu_51760 Gasu_51790 Gasu_51840 Gasu_51850 Gasu_51860 Gasu_51870 Gasu_51880 Gasu_51890 Gasu_51930 Gasu_51940 Gasu_51950 Gasu_51960 Gasu_51970 Gasu_51980 Gasu_51990 Gasu_52040 Gasu_52050 Gasu_52060 Gasu_52070 Gasu_52100 Gasu_52110
Gasu_52120 Gasu_52140 Gasu_52170 Gasu_52180 Gasu_52220 Gasu_52230 Gasu_52280 Gasu_52300 Gasu_52310 Gasu_52320 Gasu_52330 Gasu_52340 Gasu_52350 Gasu_52360 Gasu_52370 Gasu_52380 Gasu_52390 Gasu_52410 Gasu_52420 Gasu_52430 Gasu_52460 Gasu_52470 Gasu_52480 Gasu_52490 Gasu_52500
Gasu_52520 Gasu_52530 Gasu_52560 Gasu_52600 Gasu_52620 Gasu_52640 Gasu_52680 Gasu_52690 Gasu_52710 Gasu_52730 Gasu_52750 Gasu_52770 Gasu_52800 Gasu_52820 Gasu_52830 Gasu_52850 Gasu_52860 Gasu_52870 Gasu_52890 Gasu_52900 Gasu_52910 Gasu_52920 Gasu_52930 Gasu_52950 Gasu_53020
Gasu_53030 Gasu_53040 Gasu_53090 Gasu_53130 Gasu_53150 Gasu_53160 Gasu_53170 Gasu_53190 Gasu_53200 Gasu_53220 Gasu_53230 Gasu_53270 Gasu_53290 Gasu_53300 Gasu_53330 Gasu_53380 Gasu_53420 Gasu_53430 Gasu_53440 Gasu_53450 Gasu_53460 Gasu_53500 Gasu_53540 Gasu_53590 Gasu_53600
Gasu_53670 Gasu_53690 Gasu_53700 Gasu_53730 Gasu_53740 Gasu_53760 Gasu_53770 Gasu_53800 Gasu_53810 Gasu_53840 Gasu_53850 Gasu_53900 Gasu_53910 Gasu_53950 Gasu_53960 Gasu_53980 Gasu_53990 Gasu_54000 Gasu_54010 Gasu_54020 Gasu_54030 Gasu_54060 Gasu_54070 Gasu_54080 Gasu_54090
Gasu_54120 Gasu_54130 Gasu_54150 Gasu_54190 Gasu_54200 Gasu_54270 Gasu_54300 Gasu_54360 Gasu_54370 Gasu_54390 Gasu_54440 Gasu_54470 Gasu_54490 Gasu_54510 Gasu_54540 Gasu_54560 Gasu_54580 Gasu_54590 Gasu_54600 Gasu_54630 Gasu_54640 Gasu_54660 Gasu_54700 Gasu_54720 Gasu_54740
Gasu_54750 Gasu_54760 Gasu_54770 Gasu_54780 Gasu_54790 Gasu_54840 Gasu_54850 Gasu_54880 Gasu_54900 Gasu_54940 Gasu_54950 Gasu_54960 Gasu_54990 Gasu_55000 Gasu_55010 Gasu_55020 Gasu_55040 Gasu_55070 Gasu_55110 Gasu_55120 Gasu_55160 Gasu_55170 Gasu_55190 Gasu_55200 Gasu_55210
Gasu_55240 Gasu_55250 Gasu_55260 Gasu_55290 Gasu_55300 Gasu_55310 Gasu_55320 Gasu_55340 Gasu_55360 Gasu_55370 Gasu_55410 Gasu_55440 Gasu_55450 Gasu_55480 Gasu_55500 Gasu_55510 Gasu_55520 Gasu_55530 Gasu_55540 Gasu_55550 Gasu_55560 Gasu_55570 Gasu_55580 Gasu_55620 Gasu_55640
Gasu_55650 Gasu_55660 Gasu_55710 Gasu_55760 Gasu_55780 Gasu_55840 Gasu_55850 Gasu_55860 Gasu_55890 Gasu_55900 Gasu_55910 Gasu_55960 Gasu_56000 Gasu_56020 Gasu_56030 Gasu_56050 Gasu_56090 Gasu_56100 Gasu_56120 Gasu_56130 Gasu_56160 Gasu_56170 Gasu_56180 Gasu_56190 Gasu_56210
Gasu_56220 Gasu_56250 Gasu_56260 Gasu_56270 Gasu_56280 Gasu_56290 Gasu_56300 Gasu_56320 Gasu_56330 Gasu_56350 Gasu_56360 Gasu_56380 Gasu_56390 Gasu_56410 Gasu_56470 Gasu_56490 Gasu_56500 Gasu_56520 Gasu_56530 Gasu_56540 Gasu_56580 Gasu_56600 Gasu_56670 Gasu_56700 Gasu_56720
Gasu_56730 Gasu_56740 Gasu_56750 Gasu_56760 Gasu_56770 Gasu_56780 Gasu_56800 Gasu_56830 Gasu_56840 Gasu_56850 Gasu_56880 Gasu_56900 Gasu_56910 Gasu_56920 Gasu_56960 Gasu_56990 Gasu_57010 Gasu_57030 Gasu_57040 Gasu_57050 Gasu_57060 Gasu_57080 Gasu_57090 Gasu_57100 Gasu_57120
Gasu_57140 Gasu_57160 Gasu_57170 Gasu_57190 Gasu_57200 Gasu_57210 Gasu_57220 Gasu_57230 Gasu_57280 Gasu_57290 Gasu_57300 Gasu_57320 Gasu_57360 Gasu_57370 Gasu_57390 Gasu_57400 Gasu_57420 Gasu_57440 Gasu_57550 Gasu_57560 Gasu_57570 Gasu_57580 Gasu_57600 Gasu_57630 Gasu_57640
Gasu_57680 Gasu_57690 Gasu_57730 Gasu_57740 Gasu_57780 Gasu_57800 Gasu_57840 Gasu_57850 Gasu_57860 Gasu_57880 Gasu_57900 Gasu_57910 Gasu_57950 Gasu_57960 Gasu_57980 Gasu_58000 Gasu_58070 Gasu_58090 Gasu_58120 Gasu_58130 Gasu_58140 Gasu_58150 Gasu_58160 Gasu_58170 Gasu_58200
Gasu_58210 Gasu_58230 Gasu_58270 Gasu_58280 Gasu_58290 Gasu_58300 Gasu_58310 Gasu_58320 Gasu_58330 Gasu_58340 Gasu_58350 Gasu_58370 Gasu_58380 Gasu_58420 Gasu_58450 Gasu_58480 Gasu_58500 Gasu_58510 Gasu_58520 Gasu_58530 Gasu_58540 Gasu_58600 Gasu_58610 Gasu_58620 Gasu_58630
Gasu_58650 Gasu_58660 Gasu_58670 Gasu_58680 Gasu_58690 Gasu_58700 Gasu_58710 Gasu_58720 Gasu_58750 Gasu_58760 Gasu_58770 Gasu_58870 Gasu_58880 Gasu_58910 Gasu_58950 Gasu_58980 Gasu_58990 Gasu_59000 Gasu_59010 Gasu_59020 Gasu_59030 Gasu_59040 Gasu_59060 Gasu_59070 Gasu_59100
Gasu_59120 Gasu_59130 Gasu_59140 Gasu_59190 Gasu_59230 Gasu_59240 Gasu_59250 Gasu_59260 Gasu_59280 Gasu_59290 Gasu_59310 Gasu_59340 Gasu_59380 Gasu_59420 Gasu_59440 Gasu_59460 Gasu_59470 Gasu_59490 Gasu_59500 Gasu_59520 Gasu_59540 Gasu_59560 Gasu_59570 Gasu_59580 Gasu_59590
Gasu_59630 Gasu_59690 Gasu_59700 Gasu_59710 Gasu_59740 Gasu_59780 Gasu_59790 Gasu_59800 Gasu_59810 Gasu_59820 Gasu_59830 Gasu_59840 Gasu_59860 Gasu_59890 Gasu_59900 Gasu_59930 Gasu_59940 Gasu_59950 Gasu_59970 Gasu_59990 Gasu_60020 Gasu_60070 Gasu_60080 Gasu_60090 Gasu_60100
Gasu_60120 Gasu_60140 Gasu_60160 Gasu_60190 Gasu_60200 Gasu_60230 Gasu_60250 Gasu_60280 Gasu_60300 Gasu_60310 Gasu_60320 Gasu_60340 Gasu_60370 Gasu_60380 Gasu_60390 Gasu_60400 Gasu_60450 Gasu_60460 Gasu_60490 Gasu_60550 Gasu_60570 Gasu_60590 Gasu_60600 Gasu_60630 Gasu_60670
Gasu_60680 Gasu_60690 Gasu_60700 Gasu_60710 Gasu_60720 Gasu_60730 Gasu_60750 Gasu_60770 Gasu_60800 Gasu_60830 Gasu_60840 Gasu_60870 Gasu_60880 Gasu_60890 Gasu_60900 Gasu_60910 Gasu_60970 Gasu_60990 Gasu_61040 Gasu_61050 Gasu_61060 Gasu_61070 Gasu_61090 Gasu_61100 Gasu_61110
Gasu_61120 Gasu_61130 Gasu_61160 Gasu_61170 Gasu_61200 Gasu_61220 Gasu_61230 Gasu_61240 Gasu_61250 Gasu_61260 Gasu_61270 Gasu_61280 Gasu_61300 Gasu_61310 Gasu_61320 Gasu_61330 Gasu_61340 Gasu_61350 Gasu_61360 Gasu_61370 Gasu_61380 Gasu_61390 Gasu_61410 Gasu_61430 Gasu_61440
Gasu_61450 Gasu_61470 Gasu_61480 Gasu_61490 Gasu_61500 Gasu_61510 Gasu_61520 Gasu_61530 Gasu_61550 Gasu_61580 Gasu_61590 Gasu_61610 Gasu_61620 Gasu_61630 Gasu_61640 Gasu_61650 Gasu_61660 Gasu_61670 Gasu_61680 Gasu_61690 Gasu_61720 Gasu_61730 Gasu_61740 Gasu_61760 Gasu_61770
Gasu_61780 Gasu_61790 Gasu_61800 Gasu_61810 Gasu_61840 Gasu_61850 Gasu_61860 Gasu_61870 Gasu_61890 Gasu_61900 Gasu_61910 Gasu_61920 Gasu_61930 Gasu_61940 Gasu_61950 Gasu_61960 Gasu_61970 Gasu_61980 Gasu_62020 Gasu_62030 Gasu_62040 Gasu_62050 Gasu_62060 Gasu_62070 Gasu_62080
Gasu_62100 Gasu_62120 Gasu_62130 Gasu_62140 Gasu_62150 Gasu_62160 Gasu_62170 Gasu_62180 Gasu_62190 Gasu_62200 Gasu_62210 Gasu_62230 Gasu_62240 Gasu_62260 Gasu_62270 Gasu_62280 Gasu_62300 Gasu_62310 Gasu_62330 Gasu_62340 Gasu_62350 Gasu_62370 Gasu_62380 Gasu_62390 Gasu_62420
Gasu_62430 Gasu_62440 Gasu_62460 Gasu_62490 Gasu_62500 Gasu_62540 Gasu_62550 Gasu_62570 Gasu_62580 Gasu_62610 Gasu_62620 Gasu_62630 Gasu_62640 Gasu_62650 Gasu_62680 Gasu_62690 Gasu_62700 Gasu_62710 Gasu_62720 Gasu_62770 Gasu_62780 Gasu_62790 Gasu_62800 Gasu_62810 Gasu_62820
Gasu_62830 Gasu_62840 Gasu_62850 Gasu_62860 Gasu_62870 Gasu_62900 Gasu_62910 Gasu_62920 Gasu_62950 Gasu_62970 Gasu_63000 Gasu_63020 Gasu_63030 Gasu_63040 Gasu_63050 Gasu_63090 Gasu_63110 Gasu_63120 Gasu_63140 Gasu_63170 Gasu_63190 Gasu_63200 Gasu_63270 Gasu_63280 Gasu_63290
Gasu_63300 Gasu_63320 Gasu_63330 Gasu_63340 Gasu_63350 Gasu_63360 Gasu_63380 Gasu_63400 Gasu_63410 Gasu_63420 Gasu_63430 Gasu_63440 Gasu_63460 Gasu_63470 Gasu_63480 Gasu_63490 Gasu_63520 Gasu_63530 Gasu_63540 Gasu_63550 Gasu_63560 Gasu_63570 Gasu_63580 Gasu_63590 Gasu_63600
Gasu_63610 Gasu_63620 Gasu_63630 Gasu_63640 Gasu_63650 Gasu_63660 Gasu_63670 Gasu_63690 Gasu_63720 Gasu_63730 Gasu_63740 Gasu_63750 Gasu_63760 Gasu_63770 Gasu_63780 Gasu_63790 Gasu_63820 Gasu_63860 Gasu_63870 Gasu_63880 Gasu_63890 Gasu_63930 Gasu_63940 Gasu_63950 Gasu_63960
Gasu_63970 Gasu_63980 Gasu_63990 Gasu_64000 Gasu_64020 Gasu_64030 Gasu_64080 Gasu_64090 Gasu_64100 Gasu_64110 Gasu_64130 Gasu_64140 Gasu_64150 Gasu_64200 Gasu_64210 Gasu_64220 Gasu_64230 Gasu_64240 Gasu_64250 Gasu_64270 Gasu_64280 Gasu_64290 Gasu_64300 Gasu_64310 Gasu_64330
Gasu_64340 Gasu_64350 Gasu_64360 Gasu_64370 Gasu_64380 Gasu_64390 Gasu_64400 Gasu_64410 Gasu_64420 Gasu_64430 Gasu_64450 Gasu_64460 Gasu_64470 Gasu_64480 Gasu_64490 Gasu_64500 Gasu_64520 Gasu_64540 Gasu_64550 Gasu_64560 Gasu_64570 Gasu_64580 Gasu_64600 Gasu_64610 Gasu_64620
Gasu_64660 Gasu_64670 Gasu_64680 Gasu_64690 Gasu_64700 Gasu_64710 Gasu_64720 Gasu_64730 Gasu_64780 Gasu_64790 Gasu_64800 Gasu_64810 Gasu_64830 Gasu_64840 Gasu_64850 Gasu_64870 Gasu_64880 Gasu_64890 Gasu_64900 Gasu_64910 Gasu_64920 Gasu_64930 Gasu_64940 Gasu_64950 Gasu_64970
Gasu_64980 Gasu_65010 Gasu_65020 Gasu_65040 Gasu_65050 Gasu_65060 Gasu_65070 Gasu_65080 Gasu_65090 Gasu_65100 Gasu_65110 Gasu_65120 Gasu_65130 Gasu_65140 Gasu_65150 Gasu_65160 Gasu_65170 Gasu_65210 Gasu_65220 Gasu_65230 Gasu_65240 Gasu_65260 Gasu_65270 Gasu_65280 Gasu_65290
Gasu_65300 Gasu_65310 Gasu_65320 Gasu_65330 Gasu_65340 Gasu_65350 Gasu_65360 Gasu_65370 Gasu_65380 Gasu_65390 Gasu_65400 Gasu_65410 Gasu_65430 Gasu_65440 Gasu_65450 Gasu_65460 Gasu_65470 Gasu_65480 Gasu_65490 Gasu_65500 Gasu_65510 Gasu_65520 Gasu_65530 Gasu_65560 Gasu_65570
Gasu_65580 Gasu_65590 Gasu_65600 Gasu_65610 Gasu_65620 Gasu_65640 Gasu_65650 Gasu_65660 Gasu_65670 Gasu_65680 Gasu_65690 Gasu_65700 Gasu_65710 Gasu_65720 Gasu_65730 Gasu_65740 Gasu_65750 Gasu_65760 Gasu_65770 Gasu_65790 Gasu_65800 Gasu_65810 Gasu_65820 Gasu_65830 Gasu_65850
Gasu_65860 Gasu_65870 Gasu_65880 Gasu_65910 Gasu_65920 Gasu_65930 Gasu_65940 Gasu_65950 Gasu_65980 Gasu_65990 Gasu_66000 Gasu_66010 Gasu_66020 Gasu_66030 Gasu_66040 Gasu_66050 Gasu_66060 Gasu_66080 Gasu_66090 Gasu_66100 Gasu_66110 Gasu_66120 Gasu_66130 Gasu_66140 Gasu_66160
Gasu_66170 Gasu_66180 Gasu_66190 Gasu_66210 Gasu_66220 Gasu_nc0100 None

Identifier: 35.2
Parent bin: not assigned
